CDP-diacylglycerol biosynthesis in Anaerobacillus alkalidiazotrophicus

Class: Phospholipid metabolism. Proteins placed by automatic annotation (unreviewed entries).

Sub-pathway: CDP-diacylglycerol from sn-glycerol 3-phosphate
Step 3 of 3: phosphatidate cytidylyltransferase (EC 2.7.7.41). Genes: BKP45_20115 (A0A1S2LZH0)
  a 1,2-diacyl-sn-glycero-3-phosphate + CTP + H(+) = a CDP-1,2-diacyl-sn-glycerol + diphosphate [RHEA:16229]
